Organism: Adhaeribacter rhizoryzae. Proteins placed by automatic annotation (unreviewed entries).

Sub-pathway: chorismate from D-erythrose 4-phosphate and phosphoenolpyruvate
Step 3 of 7: 3-dehydroquinate dehydratase (EC 4.2.1.10). Genes: aroQ (F0145_02860, A0A5M6DPT6)
  3-dehydroquinate = 3-dehydroshikimate + H2O [RHEA:21096]
Step 5 of 7: shikimate kinase (EC 2.7.1.71). Genes: aroK (F0145_01440, A0A5M6DSJ8)
  shikimate + ATP = 3-phosphoshikimate + ADP + H(+) [RHEA:13121]
Step 6 of 7: 3-phosphoshikimate 1-carboxyvinyltransferase (EC 2.5.1.19). Genes: aroA (F0145_09965, A0A5M6DK58)
  3-phosphoshikimate + phosphoenolpyruvate = 5-O-(1-carboxyvinyl)-3-phosphoshikimate + phosphate [RHEA:21256]
Step 7 of 7: chorismate synthase (EC 4.2.3.5). Genes: aroC (F0145_02495, A0A5M6DVH5)
  5-O-(1-carboxyvinyl)-3-phosphoshikimate = chorismate + phosphate [RHEA:21020]

Pathway: chorismate biosynthesis (metabolic intermediate biosynthesis) in Adhaeribacter rhizoryzae.
